Organism: Brassica oleracea
Source: MapMan bin assignment (PLAZA 5.0)

Genes assigned to this bin (7):
BolC1t05557H, BolC2t07803H, BolC2t09659H, BolC2t12187H, BolC3t15183H, BolC3t20725H, BolC7t42794H

MapMan bin: RNA processing > pre-mRNA splicing > spliceosome assembly and disassembly > RNA helicase activities > RNA helicase (Brr2)
Identifier: 16.2.7.1.4
Parent bin: RNA processing > pre-mRNA splicing > spliceosome assembly and disassembly > RNA helicase activities
